Organism: Cucumis sativus
Source: CucumberCyc enzyme list, placed on PMN pathways by enzyme name (computationally predicted pathway/genome database)

Reactions in order:
1. D-ribulose-1,5-bisphosphate + dioxygen => 2-phosphoglycolate + 3-phospho-D-glycerate + 2 H+ (EC 1.13.11)
   no enzyme is linked to this step in the database
2. H2O + 2-phosphoglycolate => glycolate + phosphate (EC 3.1.3.18)
   enzyme: phosphoglycolate phosphatase, encoded by Cucsa.356620, Cucsa.044500
3. glycolate + dioxygen => glyoxylate + hydrogen peroxide (EC 1.1.3.15)
   no enzyme is linked to this step in the database
4. glycine + hydroxypyruvate <=> glyoxylate + L-serine (EC 2.6.1.45)
   enzyme: serine-glyoxylate aminotransferase, encoded by Cucsa.123960, Cucsa.055380
5. H+ + hydroxypyruvate + NADH <=> D-glycerate + NAD+ (EC 1.1.1.29)
   no enzyme is linked to this step in the database
6. D-glycerate + ATP => H+ + 3-phospho-D-glycerate + ADP (EC 2.7.1.31)
   enzyme: D-glycerate 3-kinase, encoded by Cucsa.004500
7. glycine + a tetrahydrofolate + NAD+ => a 5,10-methylenetetrahydrofolate + ammonium + CO2 + NADH (EC 1.4.1.27)
   enzyme: gcv system, encoded by Cucsa.332790
   follows step 4
8. L-glutamate + glyoxylate <=> 2-oxoglutarate + glycine (EC 2.6.1.4)
   enzyme: glycine transaminase, encoded by Cucsa.123960, Cucsa.055380, Cucsa.394480, Cucsa.286390, Cucsa.286410
   follows step 3
9. glycine + a 5,10-methylenetetrahydrofolate + H2O <=> L-serine + a tetrahydrofolate (EC 2.1.2.1)
   enzyme: 5,10-methylenetetrahydrofolate:glycine hydroxymethyltransferase, encoded by Cucsa.064420, Cucsa.160810, Cucsa.179980, Cucsa.103800, Cucsa.032990, Cucsa.194040
   follows step 7

Genes (15): Cucsa.356620, Cucsa.044500, Cucsa.123960, Cucsa.055380, Cucsa.004500, Cucsa.332790, Cucsa.394480, Cucsa.286390, Cucsa.286410, Cucsa.064420, Cucsa.160810, Cucsa.179980, Cucsa.103800, Cucsa.032990, Cucsa.194040

Pathway name: photorespiration

Identifier: PWY-181
Synonyms: C2 photorespiratory carbon oxidation cycle; PCO cycle
Pathway class: Photosynthesis
Linked pathways: glycolate -> glycolate and glyoxylate degradation II; hydrogen peroxide -> superoxide radicals degradation; 3-phospho-D-glycerate -> Calvin-Benson-Bassham cycle; D-ribulose-1,5-bisphosphate -> Calvin-Benson-Bassham cycle
Evidence in the reference record: computational

Summary (from the reference record of this pathway):
General Information: Rubisco (ribulose bisphosphate carboxylase/oxygenase) is a bifunctional enzyme that catalyzes both the carboxylation and oxygenation of D-ribulose-1,5-bisphosphate (RuBP). The carboxylation process is generally known as CO2 fixation (Calvin-Benson-Bassham cycle) whereas the oxygenation process is known as photorespiration (this pathway). Oxygenation of RuBP leads to the production of one molecule of 3-phospho-D-glycerate and one of 2-phosphoglycolate. The two substrates (O2 and CO2) are competitive with regard to rubisco, so that an increase in CO2 concentration inhibits oxygenation and vice versa. Another important factor influencing the rate of oxygenation is temperature. Photorespiration is enhanced by high temperature. The reasons for this are twofold: (i) as temperatures increase the solubility of CO2 diminishes more rapidly than that of O2 and (ii) the specificity factor (Ω) of Rubisco (which represents a measure of the relative specificity of CO2 with O2) decreases with increasing temperatures between 7°C and 35°C. Under conditions of low CO2 and high O2 concentrations, RuBP is oxidized to 3-phosphoglycerate and 2-phosphoglycolate. The latter cannot be used in the Calvin-Benson-Bassham cycle and, instead, is salvaged in the photorespiration pathway. This salvage pathway involves three types of organelles: chloroplasts, peroxisomes and mitochondria. The main features of this pathway include: (i) the conversion of two-carbon molecule, 2-phosphoglycolate, into glycine; (ii) the decarboxylation of two glycines, which generates serine, CO2 and NH3; and (iii) the conversion of the three-carbon serine into 3-phosphoglycerate, which re-enters the CO2 fixation Calvin-Benson-Bassham cycle. The first step of the pathway involves the dephosphorylation of 2-phosphoglycolate, which not only recycles Pi within the chloroplast but also prevents accumulation of 2-phosphoglycolate, a potent inhibitor of triose-P isomerase (EC 5.3.1.1). In its dephosphorylated form glycolate is exported to the cytoplasm where it is oxidized in the peroxisomes to glyoxylate. The hydrogen peroxide generated during this step is detoxified by catalases (see superoxide radicals degradation; [PMID 15012254]) in the peroxisome. Glyoxylate is then converted into glycine by two different enzymes: serine:glyoxylate aminotransferase (EC 2.6.1.45) and glutamate:glyoxylate aminotransferase (EC 2.6.1.4). The actual desired outcome is the conversion of glyoxylate into hydroxypyruvate, which is the other products of serine:glyoxylate aminotransferase (glyoxylate + L-serine ↔ hydroxypyruvate + glycine). Glycine is in fact converted into serine in the mitochondrion by glycine decarboxylase where it is extremely abundant. Glycine decarboxylase has four different subunit (P, H, T and L), which catalyze the transfer of a methylene group from glycine to tetrahydropteroyl mono-L-glutamate with the concomitant release of NH3 and CO2, and production of NADH. [Note: NH3, which is an extremely valuable resource, is efficiently refixed by glutamine synthetase (EC 6.3.1.2) in the chloroplast. Moreover, the release of CO2 during the formation of serine decreases the overall efficiency of photosynthesis.] The methylene group is then transferred to another glycine molecule to form serine by a serine hydroxylmetyltransferase (EC 2.1.2.1). Back in the peroxisome, serine is used to convert glyoxylate into hydroxypyruvate via serine:glyoxylate aminotransferase (EC 2.6.1.45) as mentioned above. The last of the peroxisome steps consists in the reduction of hydroxypyruvate into D-glycerate by an NADH-dependent hydroxypyruvate reductase. Glycerate is then redirected to the chloroplast where it is phosphorylated to 3-phospho-D-glycerate and reenters the Calvin cycle. The outcome of photorespiration is loss of CO2 and energy in photosynthetic cells. The biological function of photorespiration is not clear. One possibility is that photorespiration is necessary under conditions of high light intensity and low CO2 concentration (i.e. when stomata is closed under water stress) to dissipate excess ATP and reducing power from the photosynthesis light reactions, thus to prevent damage to the photosynthetic apparatus.
